MapMan bin: RNA biosynthesis > transcriptional regulation > Homeobox  transcription factor superfamily > transcription factor (BEL)
Species: Carica papaya
Database: MapMan bin assignment (PLAZA 5.0)
Identifier: 15.5.3.5
Parent bin: RNA biosynthesis > transcriptional regulation > Homeobox  transcription factor superfamily

Genes assigned to this bin (9):
Cpa.g.sc104.27, Cpa.g.sc1426.1, Cpa.g.sc15.126, Cpa.g.sc15.130, Cpa.g.sc180.20, Cpa.g.sc195.45, Cpa.g.sc56.56, Cpa.g.sc78.15, Cpa.g.sc99.9
